Gut microbiome atlas model msp_0311: Glycerophospholipid metabolism
Organism: unclassified Clostridiales 5 (metagenomic species pangenome msp_0311)
12 reactions.
The model file names no subsystems; reactions are grouped by the subsystem or pathway that their identifiers have in BiGG, VMH, KEGG or MetaCyc, so a group may be only a fragment of its pathway.

reaction | equation | compartment | EC | gene rule | PMID
rxn00758: sn-Glycero-3-phosphocholine glycerophosphohydrolase | H2O + Glycerophosphocholine -> Glycerol-3-phosphate + Choline | cytosol | 3.1.4.2, 3.1.4.46 | - | -
rxn00616: sn-Glycerol-3-phosphate:(acceptor) 2-oxidoreductase | FAD + Glycerol-3-phosphate <-> Glycerone-phosphate + FADH2 | cytosol | 1.1.99.5 | - | -
rxn00612: sn-Glycerol-3-phosphate:NADP+ 2-oxidoreductase | NADPH + H+ + Glycerone-phosphate -> NADP + Glycerol-3-phosphate | cytosol | 1.1.1.261, 1.1.1.94 | - | -
rxn06045: CDPdiacylglycerol:sn-glycerol-3-phosphate 3-phosphatidyltransferase | Glycerol-3-phosphate + CDP-diacylglycerol -> CMP + Phosphatidylglycerophosphate | cytosol | 2.7.8.5 | - | -
rxn01073: sn-Glycero-3-phosphoethanolamine glycerophosphohydrolase | H2O + Glycerophosphoethanolamine -> Glycerol-3-phosphate + Aminoethanol | cytosol | 3.1.4.2, 3.1.4.46 | - | -
rxn06043: CTP:phosphatidate cytidyltransferase | CTP + 1,2-diacyl-sn-glycerol 3-phosphate <-> PPi + CDP-diacylglycerol | cytosol | 2.7.7.41 | - | -
rxn06081 | CDP-diacylglycerol + Phosphatidylglycerol -> CMP + Cardiolipin | cytosol | 2.7.8.- | - | -
rxn07267: cardiolipin synthase | 2 Phosphatidylglycerol <-> Glycerol + Cardiolipin | cytosol | 2.7.8.- | - | -
rxn06090: Phsophatidyl-L-serine carboxy-lyase | H+ + ps_BS -> CO2 + Phosphatidylethanolamine | cytosol | 4.1.1.65 | - | -
rxn06091: S-Adenosyl-L-methionine:phosphatidylethanolamine N-methyltransferase | S-Adenosyl-L-methionine + Phosphatidylethanolamine -> S-Adenosyl-homocysteine + H+ + Phosphatidyl-N-methylethanolamine | cytosol | 2.1.1.17 | - | -
rxn05970: S-Adenosyl-L-methionine:phosphatidyl-N-methylethanolamine | S-Adenosyl-homocysteine + H+ + Lecithin -> S-Adenosyl-L-methionine + Phosphatidyl-N-dimethylethanolamine | cytosol | 2.1.1.71 | - | -
rxn06376: S-Adenosyl-L-methionine:phosphatidyl-N-methylethanolamine | S-Adenosyl-L-methionine + Phosphatidyl-N-methylethanolamine <-> S-Adenosyl-homocysteine + Phosphatidyl-N-dimethylethanolamine | cytosol | 2.1.1.71 | - | -